Organism: Citrus clementina
Source: MapMan bin assignment (PLAZA 5.0)

Piccolo module (8):
- LOC18032605 (chromatin modification-related protein eaf6)
- LOC18032858 (PHD finger protein ING1)
- LOC18033257 (pentatricopeptide repeat-containing protein At3g22670, mitochondrial)
- LOC18041114 (histone acetyltransferase of the MYST family 1)
- LOC18046776 (chromatin modification-related protein MEAF6)
- LOC18048338 (PHD finger protein ING2)
- LOC18049121 (uncharacterized LOC18049121)
- LOC18049129 (uncharacterized LOC18049129)

Assembly platform (2):
LOC18049766, LOC18037620

TINTIN module (3):
LOC18035803 LOC18041070 LOC18045664

Helicase component RVB (2):
- LOC18039548 (ruvB-like protein 1)
- LOC18036260 (ruvB-like 2)

Module shared with complexes (4):
LOC18049949, LOC18034224, LOC18048743, LOC18035922

MapMan bin: Chromatin organisation > post-translational histone modification > histone acetylation > NuA4 histone acetyltransferase complex
Identifier: 12.3.1.1
Parent bin: Chromatin organisation > post-translational histone modification > histone acetylation
Child terms with annotated genes: Chromatin organisation > post-translational histone modification > histone acetylation > NuA4 histone acetyltransferase complex > Piccolo module (8); Chromatin organisation > post-translational histone modification > histone acetylation > NuA4 histone acetyltransferase complex > assembly platform (2); Chromatin organisation > post-translational histone modification > histone acetylation > NuA4 histone acetyltransferase complex > TINTIN module (3); Chromatin organisation > post-translational histone modification > histone acetylation > NuA4 histone acetyltransferase complex > helicase component RVB (2); Chromatin organisation > post-translational histone modification > histone acetylation > NuA4 histone acetyltransferase complex > module shared with NuA4/SWR1 complexes (4)
